D-alanine biosynthesis in Arcticibacterium luteifluviistationis

Class: Amino-acid biosynthesis. Proteins placed by automatic annotation (unreviewed entries).

Sub-pathway: D-alanine from L-alanine
Step 1 of 1: alanine racemase (EC 5.1.1.1). Genes: DJ013_13490 (A0A2Z4GDN0)
  L-alanine = D-alanine [RHEA:20249]
